L-proline degradation into L-glutamate in Vibrio inusitatus NBRC 102082

Class: Amino-acid degradation. Proteins placed by automatic annotation (unreviewed entries).

Sub-pathway: L-glutamate from L-proline
Step 2 of 2: L-glutamate gamma-semialdehyde dehydrogenase (EC 1.2.1.88); proline dehydrogenase (EC 1.5.5.2). Genes: VIN01S_29810 (A0A4Y3HYJ3)
  L-glutamate 5-semialdehyde + NAD(+) + H2O = L-glutamate + NADH + 2 H(+) [RHEA:30235]
  L-proline + a quinone = (S)-1-pyrroline-5-carboxylate + a quinol + H(+) [RHEA:23784]
